AGORA2 Lachnospiraceae nov ERR2221278: Reactions with no subsystem
Organism: Lachnospiraceae nov ERR2221278
1 reaction.

reaction | equation | compartment | EC | gene rule | PMID
bio1 | 0.0030965 10-Formyltetrahydrofolate + 0.0030965 2-Demethylmenaquinone 8 + 0.0030965 5-Methyltetrahydrofolate + 0.0030965 acyl carrier protein + 0.025011 Peptidoglycan polymer (n subunits) + 0.0030965 Adenosylcobalamin + 0.42793 L-alanine + 0.0030965 S-Adenosyl-L-methionine + 0.2467 L-arginine + 0.20083 L-asparagine + 0.20083 L-aspartate + 40.1102 ATP + 0.0030965 calcium(2+) + 0.0030965 Chloride + 0.010648 cardiolipin (tetraoctadecanoyl, n-C18:0) + 0.010648 cardiolipin (14-methyl-hexadecanoyl, anteiso-C17) + 0.010648 cardiolipin (15-methyl-hexadecanoyl, iso-C17) + 0.0030965 Coenzyme A + 0.0030965 Co2+ + 0.084104 CTP + 0.0030965 Cu2+ + 0.076147 L-cysteine + 0.01658 dATP + 0.015461 dCTP + 0.015461 dGTP + DNA replication + 0.01658 dTTP + 0.0030965 Flavin adenine dinucleotide oxidized + 0.0030965 Fe2+ + 0.0030965 Fe3+ + 0.21909 L-glutamine + 0.21909 L-glutamate + 0.50987 Glycine + 0.001806 glycerol teichoic acid (n=45), linked, unsubstituted + 0.001806 glycerol teichoic acid (n=45), linked, D-ala substituted + 0.001806 glycerol teichoic acid (n=45), linked, glucose substituted + 0.0030965 Reduced glutathione + 0.13541 GTP + 35.5403 Water + 0.079264 L-histidine + 0.2418 L-isoleucine + 0.0030965 potassium + 0.37539 L-leucine + 0.28544 L-lysine + 0.1278 L-methionine + 0.0030965 magnesium + 0.0030965 Mn2+ + 0.0030965 Menaquinone 8 + 0.0030965 Nicotinamide adenine dinucleotide + 0.0030965 Nicotinamide adenine dinucleotide phosphate + 0.010648 phosphatidylethanolamine (dioctadecanoyl, n-C18:0) + 0.010648 Phosphatidylethanolamine (14-methyl-hexadecanoyl, anteiso-C17) + 0.010648 Phosphatidylethanolamine (15-methyl-hexadecanoyl, iso-C17) + 0.010648 Phosphatidylglycerol (dioctadecanoyl, n-C18:0) + 0.010648 Phosphatidylglycerol (14-methyl-hexadecanoyl, anteiso-C17) + 0.010648 Phosphatidylglycerol (15-methyl-hexadecanoyl, iso-C17) + 0.15452 L-phenylalanine + 0.0030965 Protoheme + 0.18435 L-proline + Protein biosynthesis + 0.0030965 Putrescine + 0.0030965 Pyridoxal 5-phosphate + 0.0030965 Ubiquinone-8 + 0.0030965 Riboflavin + RNA transcription + 0.17946 L-serine + 0.0030965 Siroheme + 0.0030965 sulfate + 0.0030965 Spermidine + 0.001885 minor teichoic acid (acetylgalactosamine glucose phosphate, n=30) + 0.0030965 5,6,7,8-Tetrahydrofolate + 0.0030965 Thiamine diphosphate + 0.21107 L-threonine + 0.047202 L-tryptophan + 0.12068 L-tyrosine + 0.025011 Undecaprenyl diphosphate + 0.090832 UTP + 0.35223 L-valine + 0.0030965 Zinc => 0.025011 Peptidoglycan polymer (n-1 subunits) + 40 ADP + 0.0030965 apoprotein + Produced biomass + 0.0030965 Cobinamide + 0.0030965 5,6-Dimethylbenzimidazole + 40 proton + 39.9969 hydrogenphosphate + 0.4846 Diphosphate | cytoplasm | - | - | -